Gut microbiome atlas model msp_0753: Glutathione metabolism
Organism: unclassified Muribaculaceae (metagenomic species pangenome msp_0753)
5 reactions.
The model file names no subsystems; reactions are grouped by the subsystem or pathway that their identifiers have in BiGG, VMH, KEGG or MetaCyc, so a group may be only a fragment of its pathway.

reaction | equation | compartment | EC | gene rule | PMID
rxn00205: Glutathione:hydrogen-peroxide oxidoreductase | H2O2 + 2 GSH -> 2 H2O + Oxidized glutathione | cytosol | 1.11.1.9 | - | -
rxn00350: glutathione hydralase (periplasmic) | H2O + GSH <-> L-Glutamate + Cys-Gly | cytosol | 2.3.2.2, 3.4.11.4 | - | -
rxn00650: membrane alanyl aminopeptidase | H2O + Cys-Gly <-> Glycine + L-Cysteine | cytosol | 3.4.11.2, 3.4.11.1, 3.4.11.23, 3.4.13.3 | - | -
rxn12053: 2'-deoxyribonucleoside-diphosphate:tryparedoxin-disulfide | H2O + 2'-Deoxyribonucleoside diphosphate + Tryparedoxin disulfide -> 2 H+ + Ribonucleoside diphosphate + Tryparedoxin | cytosol | 1.17.4.1 | - | -
rxn12054: 2'-deoxyribonucleoside-diphosphate:trypanothione-disulfide | TSH + Ribonucleoside diphosphate -> H2O + TSST + 2'-Deoxyribonucleoside diphosphate | cytosol | 1.17.4.1 | - | -